Auxin signalling

Organism: Digitaria exilis
Source: Plant Reactome R-DEX-5608118; GO: auxin-activated signaling pathway (GO:0009734)

Inferred computationally, by protein orthology, from the curated rice pathway; names of forms and residue numbers follow that pathway's proteins.

Parent pathway: Hormone signaling, transport, and metabolism; Regulation of seed size

Steps (the source gives no order; links and order are inferred where one step's product is used by another):

Step 1: IAA/ABP1
Inputs: IAA + Homologues of ABP1 (LOC_Os12g34460)
Outputs: IAA/ABP1
Compartment: plasma membrane
Where:
  IAA = indole-3-acetic acid
  Homologues of ABP1 (LOC_Os12g34460) = any of Dexi3B01G0032750, Dexi3A01G0031280
  IAA/ABP1 = complex of Homologues of ABP1 (LOC_Os12g34460), IAA
Followed by: step 2

Step 2: IAA/ABP1/SKU5_CBP1
Inputs: IAA/ABP1 + SKU5_CBP1
Outputs: IAA/ABP1/SKU5_CBP1
Compartment: plasma membrane
Where:
  SKU5_CBP1 = any of Homologues of SKU5/CBP1 (LOC_Os10g36390), Homologues of SKU5/CBP1 (LOC_Os06g01490), Homologues of SKU5/CBP1 (LOC_Os08g05820)
  Homologues of SKU5/CBP1 (LOC_Os10g36390) = any of Dexi9A01G0018750, Dexi9B01G0018230
  Homologues of SKU5/CBP1 (LOC_Os06g01490) = any of Dexi4B01G0000280, Dexi4A01G0000280
  Homologues of SKU5/CBP1 (LOC_Os08g05820) = any of Dexi6B01G0003930, Dexi6A01G0004230
  IAA/ABP1/SKU5_CBP1 = complex of IAA/ABP1, SKU5_CBP1
Followed by: step 3

Step 3: IAA/ABP release
Inputs: IAA/ABP1/SKU5_CBP1 [plasma membrane]
Outputs: IAA/ABP1 [cytosol]
Followed by: step 5

Step 4: Clathrin-mediated endocytosis of PIN protein
Inputs: PIN [plasma membrane]
Outputs: PIN protein [endosome]
Where:
  PIN = any of Dexi1A01G0029470, Homologues of PIN 1b (LOC_OS11G04190), Homologues of PIN 1c (LOC_OS06G12610), Homologues of PIN 3a (LOC_OS01G45550), Homologues of PIN 9/5 (LOC_OS01G58860), Homologues of PIN3b (LOC_OS05G50140)
  Homologues of PIN 1b (LOC_OS11G04190) = any of Dexi8A01G0002100, Dexi3A01G0000030, Dexi3A01G0002040, Dexi3B01G0002050, Dexi8B01G0001920
  Homologues of PIN 1c (LOC_OS06G12610) = any of Dexi4B01G0009720, Dexi4A01G0009350
  Homologues of PIN 3a (LOC_OS01G45550) = any of Dexi5A01G0021570, Dexi5B01G0021630
  Homologues of PIN 9/5 (LOC_OS01G58860) = any of Dexi5B01G0030230, Dexi5A01G0029890, Dexi5A01G0029880
  Homologues of PIN3b (LOC_OS05G50140) = any of Dexi4A01G0006050, Dexi4B01G0004810
  PIN protein = any of Dexi1A01G0029470, Homologues of PIN 1b (LOC_OS11G04190), Homologues of PIN 1c (LOC_OS06G12610), Homologues of PIN 3a (LOC_OS01G45550), Homologues of PIN 9/5 (LOC_OS01G58860), Homologues of PIN3b (LOC_OS05G50140)
Followed by: step 5

Step 5: IAA efflux
Inputs: IAA/ABP1 [cytosol] + PIN protein [endosome]
Outputs: Homologues of ABP1 (LOC_Os12g34460) [cytosol] + PIN/IAA [cytosol]
Where:
  PIN/IAA = complex of PIN protein, IAA
Followed by: step 6

Step 6: IAA efflux into nucleus
Inputs: PIN/IAA [cytosol]
Outputs: IAA [nucleoplasm]
Followed by: step 7

Step 7: TIRI-IAA-AUX/IAA interaction (Auxin binds TIR1 and Aux/IAA)
Inputs: IAA + AUX/IAA protein + TIR1/AFB like
Outputs: TIR1-IAA-AUX/IAA complex
Compartment: nucleoplasm
Where:
  AUX/IAA protein = any of Dexi6A01G0000960, Homologues of IAA/AUX (LOC_Os06g22870), Homologues of IAA/AUX (LOC_Os06g07040), Homologues of OsIAA10 - Auxin-responsive Aux/IAA gene family member (LOC_OS02G57250), Homologues of OsIAA11, Homologues of OsIAA13, Homologues of OsIAA17 - Auxin-responsive Aux/IAA gene family member (LOC_OS05G14180), Dexi3A01G0018500, Homologues of OsIAA19 - Auxin-responsive Aux/IAA gene family member (LOC_OS05G48590), Homologues of OsIAA2 - Auxin-responsive Aux/IAA gene family member (LOC_OS01G09450), Homologues of OsIAA27 - Auxin-responsive Aux/IAA gene family member (LOC_OS11G11410), Homologues of OsIAA30 - Auxin-responsive Aux/IAA gene family member (LOC_OS12G40890), Homologues of OsIAA4 - Auxin-responsive Aux/IAA gene family member (LOC_OS01G18360), Homologues of OsIAA5 - Auxin-responsive Aux/IAA gene family member (LOC_OS01G48444), Homologues of OsIAA7 - Auxin-responsive Aux/IAA gene family member (LOC_OS02G13520), Homologues of OsIAA9 - Auxin-responsive Aux/IAA gene family member (LOC_OS02G56120)
  Homologues of IAA/AUX (LOC_Os06g22870) = any of Dexi4B01G0013890, Dexi4A01G0013850
  Homologues of IAA/AUX (LOC_Os06g07040) = any of Dexi4B01G0005940, Dexi4A01G0004970
  Homologues of OsIAA10 - Auxin-responsive Aux/IAA gene family member (LOC_OS02G57250) = any of Dexi1B01G0030450, Dexi1A01G0031490
  Homologues of OsIAA11 = any of Dexi9B01G0012530, Dexi9A01G0015880
  Homologues of OsIAA13 = any of Dexi9B01G0008870, Dexi9A01G0009240
  Homologues of OsIAA17 - Auxin-responsive Aux/IAA gene family member (LOC_OS05G14180) = any of Dexi3B01G0007070, Dexi3A01G0007100
  Homologues of OsIAA19 - Auxin-responsive Aux/IAA gene family member (LOC_OS05G48590) = any of Dexi3B01G0016980, DexiUA01G0015220
  Homologues of OsIAA2 - Auxin-responsive Aux/IAA gene family member (LOC_OS01G09450) = any of Dexi5A01G0003490, Dexi5B01G0003540
  Homologues of OsIAA27 - Auxin-responsive Aux/IAA gene family member (LOC_OS11G11410) = any of Dexi8B01G0007350, Dexi8A01G0008540
  Homologues of OsIAA30 - Auxin-responsive Aux/IAA gene family member (LOC_OS12G40890) = any of Dexi3B01G0036340, Dexi3A01G0034590
  Homologues of OsIAA4 - Auxin-responsive Aux/IAA gene family member (LOC_OS01G18360) = any of Dexi5B01G0013770, Dexi5A01G0013650
  Homologues of OsIAA5 - Auxin-responsive Aux/IAA gene family member (LOC_OS01G48444) = any of Dexi5B01G0023390, DexiUA01G0027380
  Homologues of OsIAA7 - Auxin-responsive Aux/IAA gene family member (LOC_OS02G13520) = any of Dexi1B01G0009470, Dexi1A01G0009940, DexiUA01G0010640
  Homologues of OsIAA9 - Auxin-responsive Aux/IAA gene family member (LOC_OS02G56120) = any of Dexi1A01G0030610, Dexi1B01G0029490
  TIR1/AFB like = any of Homologues of AFB like (LOC_Os03g08850), Homologues of TIR1, Homologues of AFB like (LOC_Os11g31620), Homologues of AFB2, Homologues of AFB like (LOC_Os02g52230)
  Homologues of AFB like (LOC_Os03g08850) = any of Dexi9B01G0044150, Dexi9A01G0044810
  Homologues of TIR1 = any of Dexi3B01G0011600, DexiUA01G0001320, Dexi3A01G0011510
  Homologues of AFB like (LOC_Os11g31620) = any of Dexi8A01G0010840, Dexi8B01G0009630
  Homologues of AFB2 = any of Dexi7A01G0004970, Dexi7B01G0005830
  Homologues of AFB like (LOC_Os02g52230) = any of Dexi1A01G0028500, Dexi1B01G0026940
  TIR1-IAA-AUX/IAA complex = complex of AUX/IAA protein, TIR1/AFB like, IAA
Followed by: step 8

Step 8: Ubiquitination and degradation of AUX/IAA
Inputs: TIR1-IAA-AUX/IAA complex
Compartment: nucleoplasm

Step 9: ARF inactivation by AUX/IAA
Inputs: ARF + AUX/IAA protein
Outputs: AUX/IAA-ARF complex
Compartment: nucleoplasm
Where:
  ARF = any of Homologues of ARF (LOC_Os11g32110), Homologues of ARF (LOC_Os10g33940), Homologues of ARF (LOC_Os06g47150), Homologues of ARF (LOC_Os06g46410), Homologues of ARF15, Dexi3A01G0019010, Homologues of ARF (LOC_Os04g59430), Homologues of ARF3, Homologues of auxin response factor (LOC_OS01G70270), Homologues of auxin response factor (LOC_OS12G29520), Dexi1B01G0016040, Homologues of auxin response factor 9 (LOC_OS04G36054)
  Homologues of ARF (LOC_Os11g32110) = any of Dexi8B01G0009960, Dexi8A01G0011040
  Homologues of ARF (LOC_Os10g33940) = any of Dexi9A01G0020400, Dexi9B01G0019940
  Homologues of ARF (LOC_Os06g47150) = any of Dexi4A01G0021520, Dexi4B01G0020810
  Homologues of ARF (LOC_Os06g46410) = any of Dexi4A01G0020820, Dexi4B01G0020230
  Homologues of ARF15 = any of Dexi3B01G0016760, Dexi3A01G0016460
  Homologues of ARF (LOC_Os04g59430) = any of Dexi7B01G0024620, Dexi7A01G0024070
  Homologues of ARF3 = any of Dexi5A01G0027230, Dexi5B01G0027470
  Homologues of auxin response factor (LOC_OS01G70270) = any of Dexi5A01G0037470, Dexi5B01G0037350
  Homologues of auxin response factor (LOC_OS12G29520) = any of Dexi3A01G0029740, Dexi3B01G0030970
  Homologues of auxin response factor 9 (LOC_OS04G36054) = any of Dexi7B01G0008190, Dexi7A01G0007250
  AUX/IAA-ARF complex = complex of ARF, AUX/IAA protein

Step 10: ROP activation
Inputs: ROP-GDP (LOC_Os02g02840-GDP)
Outputs: ROP-GTP (LOC_Os02g02840-GTP)
Compartment: cytosol
Activated by: Homologues of SPK1 like (LOC_Os03g21080)
Where:
  ROP-GDP (LOC_Os02g02840-GDP) = complex of Dexi1B01G0001590, GDP
  ROP-GTP (LOC_Os02g02840-GTP) = complex of Dexi1B01G0001590, GTP
  Homologues of SPK1 like (LOC_Os03g21080) = any of Dexi9B01G0035780, Dexi9A01G0036950

Genes (90): Dexi1A01G0009940, Dexi1A01G0028500, Dexi1A01G0029470, Dexi1A01G0030610, Dexi1A01G0031490, Dexi1B01G0001590, Dexi1B01G0009470, Dexi1B01G0016040, Dexi1B01G0026940, Dexi1B01G0029490, Dexi1B01G0030450, Dexi3A01G0000030, Dexi3A01G0002040, Dexi3A01G0007100, Dexi3A01G0011510, Dexi3A01G0016460, Dexi3A01G0018500, Dexi3A01G0019010, Dexi3A01G0029740, Dexi3A01G0031280, Dexi3A01G0034590, Dexi3B01G0002050, Dexi3B01G0007070, Dexi3B01G0011600, Dexi3B01G0016760, Dexi3B01G0016980, Dexi3B01G0030970, Dexi3B01G0032750, Dexi3B01G0036340, Dexi4A01G0000280, Dexi4A01G0004970, Dexi4A01G0006050, Dexi4A01G0009350, Dexi4A01G0013850, Dexi4A01G0020820, Dexi4A01G0021520, Dexi4B01G0000280, Dexi4B01G0004810, Dexi4B01G0005940, Dexi4B01G0009720, Dexi4B01G0013890, Dexi4B01G0020230, Dexi4B01G0020810, Dexi5A01G0003490, Dexi5A01G0013650, Dexi5A01G0021570, Dexi5A01G0027230, Dexi5A01G0029880, Dexi5A01G0029890, Dexi5A01G0037470, Dexi5B01G0003540, Dexi5B01G0013770, Dexi5B01G0021630, Dexi5B01G0023390, Dexi5B01G0027470, Dexi5B01G0030230, Dexi5B01G0037350, Dexi6A01G0000960, Dexi6A01G0004230, Dexi6B01G0003930, Dexi7A01G0004970, Dexi7A01G0007250, Dexi7A01G0024070, Dexi7B01G0005830, Dexi7B01G0008190, Dexi7B01G0024620, Dexi8A01G0002100, Dexi8A01G0008540, Dexi8A01G0010840, Dexi8A01G0011040, Dexi8B01G0001920, Dexi8B01G0007350, Dexi8B01G0009630, Dexi8B01G0009960, Dexi9A01G0009240, Dexi9A01G0015880, Dexi9A01G0018750, Dexi9A01G0020400, Dexi9A01G0036950, Dexi9A01G0044810, Dexi9B01G0008870, Dexi9B01G0012530, Dexi9B01G0018230, Dexi9B01G0019940, Dexi9B01G0035780, Dexi9B01G0044150, DexiUA01G0001320, DexiUA01G0010640, DexiUA01G0015220, DexiUA01G0027380